Organism: Paraphotobacterium marinum. Proteins placed by automatic annotation (unreviewed entries).

Member: galactokinase (EC 2.7.1.6). Genes: galK (CF386_11665, A0A220VH64)
  alpha-D-galactose + ATP = alpha-D-galactose 1-phosphate + ADP + H(+) [RHEA:13553]
Member: UDP-glucose--hexose-1-phosphate uridylyltransferase (EC 2.7.7.12). Genes: CF386_11670 (A0A220VH09)
  alpha-D-galactose 1-phosphate + UDP-alpha-D-glucose = alpha-D-glucose 1-phosphate + UDP-alpha-D-galactose [RHEA:13989]

Pathway: galactose metabolism (carbohydrate metabolism) in Paraphotobacterium marinum.
